Pathway: Streptomycin biosynthesis - Natronobacterium gregoryi
KEGG pathway nge00521
Organism: Natronobacterium gregoryi (Prokaryotes > Archaea > Methanobacteriota > Natronobacterium)
Derived from the reference map by orthology, which does not show that the pathway is active here.
Class: Metabolism > Biosynthesis of other secondary metabolites

Streptomycin is an aminocyclitol-aminoglycoside antibiotic produced by Streptomyces griseus. Streptomycin consists of aminocyclitol (streptidine), 6-deoxyhexose (streptose), and N-methyl-L-glucosamine moieties, which are formed by independent biosynthetic pathways. All of the moieties are derived from D-glucose. The streptidine moiety is synthesized via myo-inositol, which is then oxidized at C-1 and transaminated to give scyllo-inosamine. After phosphorylation, the compound is transamidinated by arginine. The same procedure is repeated at the C-3 position. The streptose moiety is made from D-glucose via a dTDP-glucose pathway. The exact biosynthetic route for the N-methyl-L-glucosamine moiety is unknown, though the biosynthetic gene cluster have been proposed.

Reactions
- D-Glucose 1-phosphate => dTDP-glucose. dTTP + D-Glucose 1-phosphate <=> Diphosphate + dTDP-glucose (R02328, EC 2.7.7.24). Catalysed by glucose-1-phosphate thymidylyltransferase: Natgr_0914, Natgr_2230, Natgr_2894; UDP-N-acetylglucosamine diphosphorylase / glucose-1-phosphate thymidylyltransferase / UDP-N-acetylgalactosamine diphosphorylase / glucosamine-1-phosphate N-acetyltransferase / galactosamine-1-phosphate N-acetyltransferase: Natgr_3335.
- D-Glucose 1-phosphate <=> D-Glucose 6-phosphate (R08639, EC 5.4.2.2). Catalysed by phosphomannomutase / phosphoglucomutase: Natgr_1689.
- 1D-myo-Inositol 3-phosphate => myo-Inositol. 1D-myo-Inositol 3-phosphate + H2O <=> myo-Inositol + Orthophosphate (R01187, EC 3.1.3.25). Catalysed by myo-inositol-1(or 4)-monophosphatase: Natgr_0202, Natgr_0330, Natgr_1371.
- D-Glucose => D-Glucose 6-phosphate. ATP + D-Glucose <=> ADP + D-Glucose 6-phosphate (R00299, EC 2.7.1.2). Catalysed by glucokinase: Natgr_0459.

Compounds on the reference map, across all species
D-Glucose; D-Glucose 6-phosphate; D-Glucose 1-phosphate; myo-Inositol; Streptomycin; dTDP-4-dehydro-beta-L-rhamnose; 2,4,6/3,5-Pentahydroxycyclohexanone; dTDP-glucose; Streptidine 6-phosphate; Streptomycin 6-phosphate; 1-Amino-1-deoxy-scyllo-inositol; Dihydrostreptomycin 6-phosphate; 1-Amino-1-deoxy-scyllo-inositol 4-phosphate; 1-Guanidino-1-deoxy-scyllo-inositol 4-phosphate; 1D-1-Guanidino-3-amino-1,3-dideoxy-scyllo-inositol; dTDP-L-rhamnose; dTDP-L-dihydrostreptose; 1D-myo-Inositol 3-phosphate; 1-Guanidino-1-deoxy-scyllo-inositol; 1D-1-Guanidino-1-deoxy-3-dehydro-scyllo-inositol; O-(1->4)-alpha-L-Dihydrostreptosyl-streptidine 6-phosphate; NDP-N-methyl-L-glucosamine; N1-Amidinostreptamine 6-phosphate; dTDP-4-oxo-6-deoxy-D-glucose
